One subsystem of Gut microbiome atlas model msp_0077, a genome-scale metabolic model of unclassified Lachnospiraceae (metagenomic species pangenome msp_0077): 14 reactions.
The model file names no subsystems; reactions are grouped by the subsystem or pathway that their identifiers have in BiGG, VMH, KEGG or MetaCyc, so a group may be only a fragment of its pathway.

- H2O + Glycerophosphocholine => Glycerol-3-phosphate + Choline in the cytosol. sn-Glycero-3-phosphocholine glycerophosphohydrolase (EC 3.1.4.2, 3.1.4.46), no gene assigned.
- FAD + Glycerol-3-phosphate <=> Glycerone-phosphate + FADH2 in the cytosol. sn-Glycerol-3-phosphate:(acceptor) 2-oxidoreductase (EC 1.1.99.5), no gene assigned.
- NADH + H+ + Glycerone-phosphate => NAD + Glycerol-3-phosphate in the cytosol. sn-Glycerol-3-phosphate:NAD+ 2-oxidoreductase (EC 1.1.1.8, 1.1.1.94, 1.1.1.261), no gene assigned.
- Glycerol-3-phosphate + CDP-diacylglycerol => CMP + Phosphatidylglycerophosphate in the cytosol. CDPdiacylglycerol:sn-glycerol-3-phosphate 3-phosphatidyltransferase (EC 2.7.8.5), no gene assigned.
- H2O + Phosphatidylglycerophosphate => Phosphate + H+ + Phosphatidylglycerol in the cytosol. Phosphatidylglycerophosphate phosphohydrolase (EC 3.1.3.27), no gene assigned.
- CDP-diacylglycerol + Phosphatidylglycerol => CMP + Cardiolipin in the cytosol. rxn06081 (EC 2.7.8.-), no gene assigned.
- 2 Phosphatidylglycerol <=> Glycerol + Cardiolipin in the cytosol. cardiolipin synthase (EC 2.7.8.-), no gene assigned.
- NADPH + H+ + Glycerone-phosphate => NADP + Glycerol-3-phosphate in the cytosol. sn-Glycerol-3-phosphate:NADP+ 2-oxidoreductase (EC 1.1.1.261, 1.1.1.94), no gene assigned.
- H2O + Glycerophosphoethanolamine => Glycerol-3-phosphate + Aminoethanol in the cytosol. sn-Glycero-3-phosphoethanolamine glycerophosphohydrolase (EC 3.1.4.2, 3.1.4.46), no gene assigned.
- CTP + 1,2-diacyl-sn-glycerol 3-phosphate <=> PPi + CDP-diacylglycerol in the cytosol. CTP:phosphatidate cytidyltransferase (EC 2.7.7.41), no gene assigned.
- NADPH + H+ + Acylglycerone phosphate => NADP + 1-Acyl-sn-glycerol 3-phosphate in the cytosol. rxn06233 (EC 1.1.1.101), no gene assigned.
- S-Adenosyl-homocysteine + H+ + Lecithin => S-Adenosyl-L-methionine + Phosphatidyl-N-dimethylethanolamine in the cytosol. S-Adenosyl-L-methionine:phosphatidyl-N-methylethanolamine (EC 2.1.1.71), no gene assigned.
- S-Adenosyl-L-methionine + Phosphatidylethanolamine => S-Adenosyl-homocysteine + H+ + Phosphatidyl-N-methylethanolamine in the cytosol. S-Adenosyl-L-methionine:phosphatidylethanolamine N-methyltransferase (EC 2.1.1.17), no gene assigned.
- S-Adenosyl-L-methionine + Phosphatidyl-N-methylethanolamine <=> S-Adenosyl-homocysteine + Phosphatidyl-N-dimethylethanolamine in the cytosol. S-Adenosyl-L-methionine:phosphatidyl-N-methylethanolamine (EC 2.1.1.71), no gene assigned.

Subsystem: Glycerophospholipid metabolism